Terpenoid backbone biosynthesis - Castanea sativa (European chestnut)
KEGG pathway csaa00900
Organism: Castanea sativa (European chestnut) (Eukaryotes > Plants > Eudicots > Beech family)
Genes are placed on KEGG's reference pathway by orthology. The organism may not use every step.
Only part of this genome's gene assignments is listed here.
Class: Metabolism > Metabolism of terpenoids and polyketides

[C5 isoprenoid biosynthesis, non-mevalonate pathway (module M00096, complete in this genome)]
1. D-Glyceraldehyde 3-phosphate + Pyruvate <=> 1-Deoxy-D-xylulose 5-phosphate. Reaction R05636.
2. 1-Deoxy-D-xylulose 5-phosphate => 2-C-Methyl-D-erythritol 4-phosphate. 2-C-Methyl-D-erythritol 4-phosphate + NADP+ <=> 1-Deoxy-D-xylulose 5-phosphate + NADPH + H+ (R05688, EC 1.1.1.267). Catalysed by 1-deoxy-D-xylulose-5-phosphate reductoisomerase: 142632313.
3. 2-C-Methyl-D-erythritol 4-phosphate => 4-(Cytidine 5'-diphospho)-2-C-methyl-D-erythritol. Reaction R05633.
4. 4-(Cytidine 5'-diphospho)-2-C-methyl-D-erythritol => 2-Phospho-4-(cytidine 5'-diphospho)-2-C-methyl-D-erythritol. 4-(Cytidine 5'-diphospho)-2-C-methyl-D-erythritol + ATP <=> 2-Phospho-4-(cytidine 5'-diphospho)-2-C-methyl-D-erythritol + ADP (R05634, EC 2.7.1.148). Catalysed by 4-diphosphocytidyl-2-C-methyl-D-erythritol kinase: 142608141.
5. 2-Phospho-4-(cytidine 5'-diphospho)-2-C-methyl-D-erythritol => 2-C-Methyl-D-erythritol 2,4-cyclodiphosphate. 2-Phospho-4-(cytidine 5'-diphospho)-2-C-methyl-D-erythritol <=> 2-C-Methyl-D-erythritol 2,4-cyclodiphosphate + CMP (R05637, EC 4.6.1.12). Catalysed by 2-C-methyl-D-erythritol 2,4-cyclodiphosphate synthase: 142614203.
6. 2-C-Methyl-D-erythritol 2,4-cyclodiphosphate => 1-Hydroxy-2-methyl-2-butenyl 4-diphosphate. 2-C-Methyl-D-erythritol 2,4-cyclodiphosphate + 2 Reduced ferredoxin <=> 1-Hydroxy-2-methyl-2-butenyl 4-diphosphate + H2O + 2 Oxidized ferredoxin (R08689, EC 1.17.7.1). Catalysed by (E)-4-hydroxy-3-methylbut-2-enyl-diphosphate synthase: 142607346. Alternatively: 1-Hydroxy-2-methyl-2-butenyl 4-diphosphate + H2O + Oxidized flavodoxin <=> 2-C-Methyl-D-erythritol 2,4-cyclodiphosphate + Reduced flavodoxin (R10859, EC 1.17.7.3). Catalysed by (E)-4-hydroxy-3-methylbut-2-enyl-diphosphate synthase: 142607346.
7. 1-Hydroxy-2-methyl-2-butenyl 4-diphosphate => Isopentenyl diphosphate. Reaction R05884.
8. Isopentenyl diphosphate <=> Dimethylallyl diphosphate (R01123, EC 5.3.3.2). Catalysed by isopentenyl-diphosphate Delta-isomerase: 142641470.

[C5 isoprenoid biosynthesis, mevalonate pathway (module M00095, complete in this genome)]
1. Acetyl-CoA <=> Acetoacetyl-CoA. Reaction R00238.
2. Acetoacetyl-CoA + Acetyl-CoA => (S)-3-Hydroxy-3-methylglutaryl-CoA. (S)-3-Hydroxy-3-methylglutaryl-CoA + CoA <=> Acetyl-CoA + H2O + Acetoacetyl-CoA (R01978, EC 2.3.3.10). Catalysed by hydroxymethylglutaryl-CoA synthase: 142613080.
3. (S)-3-Hydroxy-3-methylglutaryl-CoA => (R)-Mevalonate. Reaction R02082.
4. (R)-Mevalonate => (R)-5-Phosphomevalonate. ATP + (R)-Mevalonate <=> ADP + (R)-5-Phosphomevalonate (R02245, EC 2.7.1.36). Catalysed by mevalonate kinase: 142628055.
5. (R)-5-Phosphomevalonate => (R)-5-Diphosphomevalonate. ATP + (R)-5-Phosphomevalonate <=> ADP + (R)-5-Diphosphomevalonate (R03245, EC 2.7.4.2). Catalysed by phosphomevalonate kinase: 142612962.
6. (R)-5-Diphosphomevalonate => Isopentenyl diphosphate. ATP + (R)-5-Diphosphomevalonate <=> ADP + Orthophosphate + Isopentenyl diphosphate + CO2 (R01121, EC 4.1.1.33). Catalysed by diphosphomevalonate decarboxylase: 142615713.
7. Isopentenyl diphosphate <=> Dimethylallyl diphosphate. Reaction R01123 (142641470), as in step 8 of module M00096.

[C10-C20 isoprenoid biosynthesis, plants (module M00366, complete in this genome)]
1. Dimethylallyl diphosphate + Isopentenyl diphosphate => Geranyl diphosphate. Dimethylallyl diphosphate + Isopentenyl diphosphate <=> Diphosphate + Geranyl diphosphate (R01658, EC 2.5.1.1). Catalysed by farnesyl diphosphate synthase: 142641035; geranyl diphosphate synthase: 142636045.
2. Geranyl diphosphate + Isopentenyl diphosphate => trans,trans-Farnesyl diphosphate. Geranyl diphosphate + Isopentenyl diphosphate <=> Diphosphate + trans,trans-Farnesyl diphosphate (R02003, EC 2.5.1.10). Catalysed by farnesyl diphosphate synthase: 142641035.
3. trans,trans-Farnesyl diphosphate + Isopentenyl diphosphate => Geranylgeranyl diphosphate. Reaction R02061.

[Further reactions]
* Isopentenyl phosphate => Isopentenyl diphosphate. ATP + Isopentenyl phosphate <=> ADP + Isopentenyl diphosphate (R10093, EC 2.7.4.26). Catalysed by isopentenyl phosphate kinase: 142626820.
* Dimethylallyl diphosphate => Isoprene. Dimethylallyl diphosphate <=> Isoprene + Diphosphate (R08199, EC 4.2.3.27). Catalysed by isoprene synthase: 142639059.
* Geranyl diphosphate => all-trans-Nonaprenyl diphosphate. Geranyl diphosphate + 7 Isopentenyl diphosphate <=> all-trans-Nonaprenyl diphosphate + 7 Diphosphate (R09250, EC 2.5.1.84). Catalysed by all-trans-nonaprenyl-diphosphate synthase: 142640730.
* trans,trans-Farnesyl diphosphate => ditrans,polycis-Polyprenyl diphosphate. trans,trans-Farnesyl diphosphate + n Isopentenyl diphosphate <=> ditrans,polycis-Polyprenyl diphosphate + n Diphosphate (R05556, EC 2.5.1.87). Catalysed by ditrans,polycis-polyprenyl diphosphate synthase: 142610242.
* (2E,6E)-Farnesol => trans,trans-Farnesyl phosphate. (2E,6E)-Farnesol + CTP <=> trans,trans-Farnesyl phosphate + CDP (R09849, EC 2.7.1.216). Catalysed by farnesol kinase: 142605520.
* trans,trans-Farnesyl diphosphate => S-Farnesyl protein. trans,trans-Farnesyl diphosphate + Protein-cysteine <=> S-Farnesyl protein + Diphosphate (R09844, EC 2.5.1.58). Catalysed by protein farnesyltransferase subunit beta: 142622322; protein farnesyltransferase/geranylgeranyltransferase type-1 subunit alpha: 142633156.
* S-Farnesyl protein => Protein C-terminal S-farnesyl-L-cysteine. S-Farnesyl protein + H2O <=> Protein C-terminal S-farnesyl-L-cysteine + Peptide (R09845, EC 3.4.24.84). Catalysed by STE24 endopeptidase: 142611607, 142615709; intramembrane prenyl-peptidase: 142609527.
* Protein C-terminal S-farnesyl-L-cysteine => Protein C-terminal S-farnesyl-L-cysteine methyl ester. S-Adenosyl-L-methionine + Protein C-terminal S-farnesyl-L-cysteine <=> S-Adenosyl-L-homocysteine + Protein C-terminal S-farnesyl-L-cysteine methyl ester (R04496, EC 2.1.1.100). Catalysed by protein-S-isoprenylcysteine O-methyltransferase: 142614511.
* Farnesylcysteine => 2-trans,6-trans-Farnesal. Farnesylcysteine + Oxygen + H2O <=> 2-trans,6-trans-Farnesal + L-Cysteine + Hydrogen peroxide (R09562, EC 1.8.3.5, 1.8.3.6). Catalysed by prenylcysteine oxidase / farnesylcysteine lyase: 142630210.
* Geranylgeranyl diphosphate => all-trans-Nonaprenyl diphosphate. Geranylgeranyl diphosphate + 5 Isopentenyl diphosphate <=> all-trans-Nonaprenyl diphosphate + 5 Diphosphate (R09251, EC 2.5.1.85). Catalysed by all-trans-nonaprenyl-diphosphate synthase: 142640730.

[Modules complete in this genome]
* C10-C20 isoprenoid biosynthesis, plants (M00366)
* C5 isoprenoid biosynthesis, mevalonate pathway (M00095)
* C5 isoprenoid biosynthesis, non-mevalonate pathway (M00096)
